Beta-alanine biosynthesis III

Organism: Dioscorea rotundata
Source: Plant Reactome R-DRO-1119297; GO: beta-alanine biosynthetic process (GO:0019483)

Inferred computationally, by protein orthology, from the curated rice pathway; names of forms and residue numbers follow that pathway's proteins.

Part of: Amino acid biosynthesis

Steps, following the curated links (steps without a link are placed after those that make their inputs):

(1) Conversion of uracil to dihydrouracil
Reaction: NADPH + Ura -> 5,6-Dihydrouracil + NADP+
Takes place in: plastid stroma
Catalysed by: LOC120263834, dihydropyrimidine dehydrogenase (NADP+) activity (EC 1.3.1.2)
Where:
  Ura = uracil

(2) Conversion of dihydrouracil to ureidopropionate
Reaction: H2O + 5,6-Dihydrouracil -> UPROP
Takes place in: cytosol
Catalysed by: DRNTG_31357, dihydropyrimidinase activity (EC 3.5.2.2)
Where:
  UPROP = N-carbamoyl-beta-alaninate
Next: step 3

(3) Formation of Beta-alanine from ureidopropionate
Reaction: H2O + UPROP -> NH3 + CO2 + b-Ala
Takes place in: cytosol
Catalysed by: LOC120279651, beta-ureidopropionase activity (EC 3.5.1.6)
Where:
  b-Ala = beta-alanine zwitterion
Leads on, in another pathway, to: Beta-alanine betaine biosynthesis

Members (3): DRNTG_31357, LOC120263834, LOC120279651